Organism: Sus scrofa

Ligands in cell-cell communication lists:
1. WNT5A: listed by ConnectomeDB2025; inferred from the human pair; PMID 26035863

Receptor: TMEM67